Organism: Rattus norvegicus (translated from human by orthology)

Regulation collected from pathway and interaction resources:
- Plk1 acts on [this gene product] [HPRD, PhosphoPoint; PMID 11283617]
- A0A0G2JSI8 regulates transcription of [this gene product] [HTRIdb; PMID 20610535]
- A6HJD2 induces transcription of [this gene product] [TRRUST; PMID 16123590]
- A6K6Z2 represses transcription of [this gene product] [TFactS; PMID 19896444]
- Foxj1 induces transcription of [this gene product] [TRRUST, DoRothEA confidence D; PMID 16809635]
- Foxo1 (Forkhead box protein O1) represses transcription of [this gene product] [TFactS; PMID 19896444]
- Foxp3 regulates transcription of [this gene product] [HTRIdb; PMID 20554955]
- Binding partners, no direction known: A0A8I6A6S0 [HINT, SPIKE; PMID 17353931, 26496610, 17145710]

Target: Aspm
Identifier: D3ZZQ1